# Steroid degradation - Peterkaempfera podocarpi
KEGG pathway ppod00984
Organism: Peterkaempfera podocarpi (Prokaryotes > Bacteria > Actinomycetota > Peterkaempfera)
Genes are placed on KEGG's reference pathway by orthology. The organism may not use every step.
Only part of this genome's gene assignments is listed here.
Class: Metabolism > Xenobiotics biodegradation and metabolism

Reactions
- 3-[(3aS,4S,5R,7aS)-5-Hydroxy-7a-methyl-1-oxooctahydro-1H-inden-4-yl]-3-oxopropanoyl-CoA => Acetyl-CoA + (3aS,4S,5R,7aS)-5-Hydroxy-7a-methyl-1-oxooctahydro-1H-indene-4-carboxyl-CoA. 3-[(3aS,4S,5R,7aS)-5-Hydroxy-7a-methyl-1-oxooctahydro-1H-inden-4-yl]-3-oxopropanoyl-CoA + CoA <=> (3aS,4S,5R,7aS)-5-Hydroxy-7a-methyl-1-oxooctahydro-1H-indene-4-carboxyl-CoA + Acetyl-CoA (R13479, EC 2.3.1.16). Catalysed by acetyl-CoA acyltransferase: AB0761_03695.
- 9-Carboxy-6-methyl-3,7-dioxononanoyl-CoA => Acetyl-CoA + 7-Carboxy-4-methyl-5-oxoheptanoyl-CoA. 9-Carboxy-6-methyl-3,7-dioxononanoyl-CoA + CoA <=> 7-Carboxy-4-methyl-5-oxoheptanoyl-CoA + Acetyl-CoA (R13483, EC 2.3.1.16). Catalysed by acetyl-CoA acyltransferase: AB0761_03695.
- (25R)-3-Oxocholest-4-en-26-oyl-CoA <=> (25S)-3-Oxocholest-4-en-26-oyl-CoA (R13462, EC 5.1.99.4). Catalysed by alpha-methylacyl-CoA racemase: AB0761_03685.
- 3,24-Dioxocholest-4-en-26-oyl-CoA => Propanoyl-CoA + 3-Oxochol-4-en-24-oyl-CoA. 3,24-Dioxocholest-4-en-26-oyl-CoA + CoA <=> 3-Oxochol-4-en-24-oyl-CoA + Propanoyl-CoA (R13467, EC 2.3.1.16). Catalysed by acetyl-CoA acyltransferase: AB0761_03695.
- 3,22-Dioxochol-4-en-24-oyl-CoA => Acetyl-CoA + 3-Oxopregnene-20-carboxyl-CoA. 3,22-Dioxochol-4-en-24-oyl-CoA + CoA <=> 3-Oxopregnene-20-carboxyl-CoA + Acetyl-CoA (R13471, EC 2.3.1.16). Catalysed by acetyl-CoA acyltransferase: AB0761_03695.
